Fatty acid synthesis in Hymenobacter gelipurpurascens DSM 11116
Subsystem of EMBL GEMs Hymenobacter gelipurpurascens DSM 11116, a genome-scale metabolic model of Hymenobacter gelipurpurascens DSM 11116. It holds 4 reactions and 2 genes.
The model file names no subsystems; reactions are grouped by the subsystem or pathway that their identifiers have in BiGG, VMH, KEGG or MetaCyc, so a group may be only a fragment of its pathway.

1. Fatty acid biosynthesis (n-C20:0) (FASC200ACP)
   3 H+ + Malonyl-[acyl-carrier protein] + 2 NADPH + Octadecanoyl-ACP (n-C18:0ACP) => Acyl carrier protein + CO2 + H2O + 2 NADP+ + Eicosanoyl-ACP (n-C20:0)  (cytosol)

2. B-ketoacyl synthetase (octadecanoate) (KAS13), EC 2.3.1.41
   Acetyl-CoA + 23 H+ + 8 Malonyl-CoA + 16 NADPH => 8 CO2 + 9 CoA + 7 H2O + 16 NADP+ + Octadecanoate (n-C18:0)  (cytosol)
   Genes: WP_088843756.1 and WP_088844886.1

3. B-ketoacyl synthetase (n-C18:1) (KAS17)
   Acetyl-CoA + 22 H+ + 8 Malonyl-CoA + 15 NADPH => 8 CO2 + 9 CoA + 7 H2O + 15 NADP+ + Octadecenoate (n-C18:1)  (cytosol)
   Genes: WP_088843756.1 and WP_088844886.1

4. B-ketoacyl synthetase (n-C16:1) (KAS7)
   Acetyl-CoA + 19 H+ + 7 Malonyl-CoA + 13 NADPH => 7 CO2 + 8 CoA + 6 H2O + Hexadecenoate (n-C16:1) + 13 NADP+  (cytosol)
   Genes: WP_088843756.1 and WP_088844886.1